Organism: Spirodela polyrhiza
Source: SpirodelaCyc enzyme list, placed on PMN pathways by enzyme name (computationally predicted pathway/genome database)

Reactions in order:
1. a (5Z)-alkan-5-enoyl-CoA + dioxygen => a (2E,5Z)-alka-2,5-dienoyl-CoA + hydrogen peroxide (EC 1.3.3.6)
   enzyme: fatty-acyl coenzyme A oxidase, encoded by SPIPO16G0000800
2. a (2E,5Z)-alka-2,5-dienoyl-CoA <=> a (3E,5Z)-alka-3,5-dienoyl-CoA (EC 5.3.3.8)
   no enzyme is linked to this step in the database
3. a (3E,5Z)-alka-3,5-dienoyl-CoA => a (2E,4E)-2,4-dienoyl-CoA (EC 5.3.3.21)
   enzyme: Delta3,5-Delta2,4-dienoyl-CoA isomerase, encoded by SPIPO0G0135900
4. a (2E,4E)-2,4-dienoyl-CoA + NADPH => a (3E)-3-enoyl-CoA + NADP+ (EC 1.3.1.34)
   no enzyme is linked to this step in the database
5. a (3E)-3-enoyl-CoA <=> a (2E)-2-enoyl-CoA (EC 5.3.3.8)
   enzyme: enoyl-CoA isomerase, encoded by SPIPO14G0018200, SPIPO18G0019700, SPIPO3G0033000

Genes (5): SPIPO16G0000800, SPIPO0G0135900, SPIPO14G0018200, SPIPO18G0019700, SPIPO3G0033000

The pathway described above is: fatty acid beta-oxidation V (unsaturated, odd number, di-isomerase-dependent)

Identifier: PWY-6837
Pathway class: Fatty Acid Degradation
Linked pathways: a (2E)-2-enoyl-CoA -> fatty acid β-oxidation (peroxisome); a (5Z)-alkan-5-enoyl-CoA -> fatty acid β-oxidation (peroxisome)
Evidence in the reference record: computational

Summary (from the reference record of this pathway):
This is an alternative degradation route of fatty acids with cis-double bonds on odd-number carbons, for example, oleate, that was proposed after the identification of a delta3,5-delta2,4-dienoyl-CoA isomerase from yeast [PMID 10455114]. The physiological role of the yeast DCI1 however remains unclear since yeast mutants with a deletion in DCI1 showed no deficiency in utilization of oleate [PMID 10455114]. Later, this pathway was thought to be present in Arabidopsis based on the identification of the Arabidopsis DCI1 [PMID 16040662, 17434787]. No genetics data are available for the Arabidopsis DCI1 thus its physiological role in fatty acid degradation is still unclear. In this pathway, unsaturated fatty acids with cis-double bonds on odd-number carbons (i.e. a double bond on the 9th position in the case of oleate) are converted to cis-5-enoyl-CoA after two rounds of core beta oxidation cycle. Instead of continuing for another round of core beta-oxidation cycle which would yield cis-3-enoyl-CoA to enter fatty acid β-oxidation III (unsaturated, odd number), cis-5-enoyl-CoA once being oxidized to trans-2,cis-5-dienoyl-CoA exits the core beta oxidation. It is converted to trans-3,cis-5-dienoyl-CoA by delta3,delta2-enoyl-CoA isomerase. Trans-3,cis-5-dienoyl-CoA is then converted by the di-isomerase delta3,5-delta2,4-dienoyl-CoA isomerase to trans-2,trans-4-dienoyl-CoA. The latter is further converted to trans-3-enoyl-CoA by 2,4-dienoyl-CoA reductase. Finally, trans-3-enoyl-CoA is converted to trans-2-enoyl-CoA to reenter core beta oxidation for complete degradation.
